Clusters of the STRING functional association network
Organism: Lupinus angustifolius
Each line gives the genes, then the name.

TanjilG_24527, TanjilG_20451, TanjilG_25247, TanjilG_08172, TanjilG_13669, TanjilG_22014, TanjilG_22131, TanjilG_02616, TanjilG_04098, TanjilG_32962, TanjilG_22446 -> Auxin efflux transmembrane transporter activity, and Epidermal cell fate specification
TanjilG_25247, TanjilG_13669, TanjilG_02616, TanjilG_04098, TanjilG_22446 -> Protein PIN-LIKES 2/6, and Pigmentation
TanjilG_07624, TanjilG_15153, TanjilG_07805, TanjilG_28469, TanjilG_01192, TanjilG_15862, TanjilG_28739, TanjilG_12719, TanjilG_26279, TanjilG_09107, TanjilG_05999, TanjilG_08579, TanjilG_04415 -> Mixed, incl. Gibberellic acid homeostasis, and Tetrapeptide transporter, OPT1/isp4
TanjilG_15153, TanjilG_07805, TanjilG_28469, TanjilG_12719, TanjilG_26279, TanjilG_09107 -> Mixed, incl. Gibberellic acid homeostasis, and Bile acid:sodium symporter
TanjilG_17814, TanjilG_25114, TanjilG_14687, TanjilG_19600, TanjilG_15832, TanjilG_06110, TanjilG_14544, TanjilG_08251, TanjilG_05446, TanjilG_23652, TanjilG_03119, TanjilG_28073, TanjilG_31689, TanjilG_21460, TanjilG_04567 -> Mixed, incl. Prolyl 4-hydroxylase alpha subunit homologues., and Protein of unknown function DUF212
TanjilG_17814, TanjilG_14687, TanjilG_19600, TanjilG_06110, TanjilG_14544, TanjilG_08251, TanjilG_05446, TanjilG_03119, TanjilG_31689, TanjilG_04567 -> Mixed, incl. Prolyl 4-hydroxylase alpha subunit homologues., and Protein of unknown function DUF212
TanjilG_17814, TanjilG_14687, TanjilG_08251, TanjilG_03119, TanjilG_31689 -> Mixed, incl. Protein of unknown function DUF212, and Fucosylation
TanjilG_25114, TanjilG_15832, TanjilG_23652, TanjilG_28073, TanjilG_21460 -> Prolyl 4-hydroxylase alpha subunit homologues., and Zinc finger protein WIP
TanjilG_23289, TanjilG_27250, TanjilG_28150, TanjilG_07867, TanjilG_11563, TanjilG_12186, TanjilG_23713, TanjilG_07256, TanjilG_05166, TanjilG_16836, TanjilG_20571, TanjilG_06990, TanjilG_16354, TanjilG_15309, TanjilG_32656, TanjilG_28737, TanjilG_06991, TanjilG_27226, TanjilG_00177, TanjilG_21802, TanjilG_26675, TanjilG_31394, TanjilG_27227, TanjilG_18569, TanjilG_22168, TanjilG_26080, TanjilG_26108, TanjilG_29491, TanjilG_30039, TanjilG_00654, TanjilG_08625, TanjilG_02602, TanjilG_03965, TanjilG_19961, TanjilG_03297, TanjilG_05963, TanjilG_05962, TanjilG_32746, TanjilG_28610, TanjilG_04159, TanjilG_06032, TanjilG_13176, TanjilG_31293, TanjilG_25337, TanjilG_13488, TanjilG_09414, TanjilG_18435 -> HS-GAG biosynthesis, and Endolysosome
TanjilG_23289, TanjilG_27250, TanjilG_28150, TanjilG_07867, TanjilG_11563, TanjilG_12186, TanjilG_23713, TanjilG_07256, TanjilG_05166, TanjilG_16836, TanjilG_20571, TanjilG_06990, TanjilG_15309, TanjilG_28737, TanjilG_06991, TanjilG_21802, TanjilG_31394, TanjilG_27227, TanjilG_18569, TanjilG_26080, TanjilG_29491, TanjilG_00654, TanjilG_02602, TanjilG_19961, TanjilG_32746, TanjilG_13488, TanjilG_18435 -> Exostosin-like
TanjilG_23289, TanjilG_27250, TanjilG_28150, TanjilG_07867, TanjilG_11563, TanjilG_12186, TanjilG_23713, TanjilG_07256, TanjilG_05166, TanjilG_16836, TanjilG_20571, TanjilG_06990, TanjilG_15309, TanjilG_28737, TanjilG_06991, TanjilG_27227, TanjilG_18569, TanjilG_29491, TanjilG_00654, TanjilG_02602, TanjilG_19961, TanjilG_32746 -> Exostosin-like
TanjilG_23289, TanjilG_27250, TanjilG_28150, TanjilG_11563, TanjilG_12186, TanjilG_23713, TanjilG_05166, TanjilG_16836, TanjilG_20571, TanjilG_15309, TanjilG_28737, TanjilG_27227, TanjilG_18569, TanjilG_29491, TanjilG_00654, TanjilG_19961, TanjilG_32746 -> Glycosyl transferase 64 domain, and Exostosin-like
TanjilG_23289, TanjilG_28150, TanjilG_11563, TanjilG_12186, TanjilG_05166, TanjilG_16836, TanjilG_20571, TanjilG_28737, TanjilG_29491, TanjilG_00654, TanjilG_32746 -> Glycosyl transferase 64 domain, and Glucuronoxylan biosynthetic process
TanjilG_23289, TanjilG_11563, TanjilG_16836, TanjilG_28737, TanjilG_29491, TanjilG_00654 -> Glycosyl transferase 64 domain, and Glucuronoxylan biosynthetic process
TanjilG_16354, TanjilG_32656, TanjilG_27226, TanjilG_00177, TanjilG_26675, TanjilG_22168, TanjilG_08625, TanjilG_03965, TanjilG_03297, TanjilG_28610, TanjilG_06032, TanjilG_13176, TanjilG_09414 -> Mixed, incl. SLC35B1-4/HUT1, and Endolysosome
TanjilG_32656, TanjilG_26675, TanjilG_22168, TanjilG_03297, TanjilG_28610, TanjilG_06032, TanjilG_13176, TanjilG_09414 -> Mixed, incl. Endolysosome, and SLC35B1-4/HUT1
TanjilG_20328, TanjilG_15130, TanjilG_22311, TanjilG_23264, TanjilG_13886, TanjilG_28742, TanjilG_28925, TanjilG_16627, TanjilG_32784, TanjilG_31789, TanjilG_28637, TanjilG_19023 -> Aspartic peptidase A1 family, and Parallel beta-helix repeat
TanjilG_27660, TanjilG_00092, TanjilG_12984, TanjilG_06197, TanjilG_28480, TanjilG_19663, TanjilG_15139, TanjilG_31868, TanjilG_13119, TanjilG_07790, TanjilG_03805, TanjilG_14652, TanjilG_11261, TanjilG_15643, TanjilG_00998, TanjilG_19731, TanjilG_01035, TanjilG_12587, TanjilG_17119, TanjilG_19453, TanjilG_11802, TanjilG_03227, TanjilG_09404, TanjilG_06499, TanjilG_27950, TanjilG_27723, TanjilG_22750, TanjilG_28576, TanjilG_30596, TanjilG_32931, TanjilG_28656 -> Glucuronoxylan biosynthetic process, and Zinc finger protein WIP
TanjilG_00092, TanjilG_12984, TanjilG_28480, TanjilG_19663, TanjilG_31868, TanjilG_13119, TanjilG_14652, TanjilG_11261, TanjilG_15643, TanjilG_01035, TanjilG_12587, TanjilG_17119, TanjilG_11802, TanjilG_03227, TanjilG_09404, TanjilG_06499, TanjilG_27950, TanjilG_27723, TanjilG_22750, TanjilG_30596, TanjilG_32931, TanjilG_28656 -> Glucuronoxylan biosynthetic process, and Polysaccharide biosynthesis
TanjilG_12984, TanjilG_28480, TanjilG_19663, TanjilG_31868, TanjilG_13119, TanjilG_14652, TanjilG_15643, TanjilG_12587, TanjilG_11802, TanjilG_03227, TanjilG_09404, TanjilG_06499, TanjilG_27950, TanjilG_30596, TanjilG_32931, TanjilG_28656 -> Glucuronoxylan biosynthetic process, and Polysaccharide biosynthesis
TanjilG_28480, TanjilG_19663, TanjilG_13119, TanjilG_14652, TanjilG_15643, TanjilG_12587, TanjilG_11802, TanjilG_27950, TanjilG_30596, TanjilG_32931, TanjilG_28656 -> Glucuronoxylan biosynthetic process, and Polysaccharide biosynthesis
TanjilG_28480, TanjilG_12587, TanjilG_11802, TanjilG_30596, TanjilG_28656 -> Glucuronoxylan biosynthetic process
TanjilG_20328, TanjilG_15130, TanjilG_13886, TanjilG_28925, TanjilG_16627, TanjilG_19023 -> Aspartyl protease, and Parallel beta-helix repeat
TanjilG_06197, TanjilG_15139, TanjilG_07790, TanjilG_03805, TanjilG_00998, TanjilG_19731 -> Glycosyltransferase family 43, and Zinc finger protein WIP
TanjilG_23098, TanjilG_06205, TanjilG_12062, TanjilG_14782, TanjilG_08824, TanjilG_12492 -> Mixed, incl. O-linked glycosylation of mucins, and Beta-glucuronosyltransferase GlcAT14A/B/C
TanjilG_13880, TanjilG_06989, TanjilG_12408, TanjilG_17334, TanjilG_05035, TanjilG_31493 -> Mixed, incl. Cyclins are a family of proteins that control the progression of cells through the cell cycle by activating cyclin-dependent kinase (Cdk) enzymes., and GDSL-like Lipase/Acylhydrolase
TanjilG_22683, TanjilG_12054, TanjilG_21055, TanjilG_05666, TanjilG_05648 -> Mixed, incl. Ribosomal protein L30e, and Ribosomal_L31e
TanjilG_22346, TanjilG_12733, TanjilG_30550, TanjilG_14844, TanjilG_20498, TanjilG_07873, TanjilG_11574, TanjilG_15239, TanjilG_14597, TanjilG_23875, TanjilG_07241, TanjilG_11932, TanjilG_11400, TanjilG_13879, TanjilG_17551, TanjilG_12072, TanjilG_06112, TanjilG_18235, TanjilG_19762, TanjilG_19763, TanjilG_13978, TanjilG_01862, TanjilG_02515, TanjilG_08870, TanjilG_08901, TanjilG_25939, TanjilG_27659, TanjilG_03540, TanjilG_08869, TanjilG_15766, TanjilG_25613, TanjilG_09211, TanjilG_12694, TanjilG_16712, TanjilG_24922, TanjilG_05027, TanjilG_29639, TanjilG_29720, TanjilG_00645, TanjilG_30231, TanjilG_15015, TanjilG_01238, TanjilG_01255, TanjilG_32226, TanjilG_28224, TanjilG_24623, TanjilG_24740, TanjilG_24737, TanjilG_21341, TanjilG_30688, TanjilG_04569, TanjilG_04284, TanjilG_32860, TanjilG_31418, TanjilG_17792, TanjilG_13313, TanjilG_03622, TanjilG_18538 -> Mixed, incl. Transport of nucleotide sugars, and UDP-glucose transmembrane transport
TanjilG_22346, TanjilG_12733, TanjilG_30550, TanjilG_14844, TanjilG_20498, TanjilG_07873, TanjilG_14597, TanjilG_07241, TanjilG_11932, TanjilG_13879, TanjilG_17551, TanjilG_12072, TanjilG_06112, TanjilG_18235, TanjilG_19762, TanjilG_19763, TanjilG_13978, TanjilG_01862, TanjilG_02515, TanjilG_08870, TanjilG_25939, TanjilG_27659, TanjilG_03540, TanjilG_08869, TanjilG_15766, TanjilG_09211, TanjilG_12694, TanjilG_24922, TanjilG_05027, TanjilG_29639, TanjilG_29720, TanjilG_00645, TanjilG_30231, TanjilG_15015, TanjilG_01238, TanjilG_01255, TanjilG_32226, TanjilG_28224, TanjilG_24740, TanjilG_24737, TanjilG_21341, TanjilG_30688, TanjilG_04569, TanjilG_04284, TanjilG_32860, TanjilG_31418, TanjilG_17792, TanjilG_13313, TanjilG_03622, TanjilG_18538 -> Mixed, incl. Transport of nucleotide sugars, and UDP-glucose transmembrane transport
TanjilG_12733, TanjilG_14844, TanjilG_07873, TanjilG_14597, TanjilG_07241, TanjilG_18235, TanjilG_19762, TanjilG_19763, TanjilG_02515, TanjilG_08870, TanjilG_27659, TanjilG_03540, TanjilG_08869, TanjilG_15766, TanjilG_24922, TanjilG_29639, TanjilG_29720, TanjilG_00645, TanjilG_30231, TanjilG_01255, TanjilG_32226, TanjilG_28224, TanjilG_24740, TanjilG_24737, TanjilG_21341, TanjilG_30688, TanjilG_04284, TanjilG_32860, TanjilG_31418, TanjilG_18538 -> Mixed, incl. Transport of nucleotide sugars, and Solute carrier family 35 member SLC35F1/F2/F6
TanjilG_12733, TanjilG_14844, TanjilG_07873, TanjilG_14597, TanjilG_19762, TanjilG_19763, TanjilG_08870, TanjilG_27659, TanjilG_08869, TanjilG_15766, TanjilG_24922, TanjilG_29639, TanjilG_29720, TanjilG_30231, TanjilG_01255, TanjilG_32226, TanjilG_28224, TanjilG_24740, TanjilG_04284, TanjilG_32860, TanjilG_31418, TanjilG_18538 -> Transport of nucleotide sugars, and Solute carrier family 35 member SLC35F1/F2/F6
TanjilG_12733, TanjilG_14844, TanjilG_14597, TanjilG_19762, TanjilG_19763, TanjilG_27659, TanjilG_08869, TanjilG_24922, TanjilG_29639, TanjilG_29720, TanjilG_30231, TanjilG_24740, TanjilG_04284, TanjilG_32860, TanjilG_18538 -> UAA transporter family, and UDP-glucose transmembrane transport
TanjilG_12733, TanjilG_14844, TanjilG_19762, TanjilG_19763, TanjilG_24922, TanjilG_29639, TanjilG_29720, TanjilG_30231, TanjilG_04284, TanjilG_18538 -> SLC35B1-4/HUT1, and UDP-glucose transmembrane transport
TanjilG_19762, TanjilG_19763, TanjilG_24922, TanjilG_29720, TanjilG_04284 -> SLC35B1-4/HUT1, and UDP-glucose transmembrane transport
TanjilG_07873, TanjilG_01255, TanjilG_32226, TanjilG_28224, TanjilG_31418 -> U11/U12 small nuclear ribonucleoprotein 25kDa protein, and Morc, S5 domain 2-like
TanjilG_18235, TanjilG_02515, TanjilG_00645, TanjilG_24737, TanjilG_21341 -> Nucleotide-sugar transporter, and Histone demethylase JHDM2-like
TanjilG_22346, TanjilG_30550, TanjilG_20498, TanjilG_11932, TanjilG_13879, TanjilG_17551, TanjilG_12072, TanjilG_06112, TanjilG_13978, TanjilG_01862, TanjilG_25939, TanjilG_09211, TanjilG_12694, TanjilG_05027, TanjilG_15015, TanjilG_01238, TanjilG_04569, TanjilG_17792, TanjilG_13313, TanjilG_03622 -> Mixed, incl. UDP-glucose transmembrane transporter activity, and Molybdate transporter 1/2
TanjilG_22346, TanjilG_30550, TanjilG_20498, TanjilG_11932, TanjilG_17551, TanjilG_12072, TanjilG_13978, TanjilG_15015, TanjilG_01238, TanjilG_17792, TanjilG_13313 -> Mixed, incl. Molybdate transporter 1/2, and Ancient conserved domain protein family
TanjilG_30550, TanjilG_20498, TanjilG_15015, TanjilG_17792, TanjilG_13313 -> Ancient conserved domain protein family, and Transport of nucleotide sugars
TanjilG_13879, TanjilG_25939, TanjilG_09211, TanjilG_05027, TanjilG_03622 -> GDP-fucose transmembrane transport, and UDP-glucose transmembrane transporter activity
